Ptdss1
Organism: Rattus norvegicus (translated from human by orthology)
Identifier: A0A0G2JZJ5

Regulation collected from pathway and interaction resources:
- A6J0X0 acts on Ptdss1 [HPMR, Ramilowski2015; PMID 12016218, 8999945]
- A0A8I6AJV5 acts on Ptdss1 [HPMR, Ramilowski2015; PMID 10811223]
- A0A0G2JSI8 regulates transcription of Ptdss1 [HTRIdb; PMID 20610535]
- A0A8I6AMA1 induces transcription of Ptdss1 [ExTRI, NTNU.Curated; PMID 21068393]
- Foxp3 regulates transcription of Ptdss1 [HTRIdb; PMID 20554955]